MapMan bin: Phytohormone action > auxin > conjugation and degradation > SAM dependent carboxyl methyltransferase (IAMT1)
Species: Brassica rapa
Database: MapMan bin assignment (PLAZA 5.0)
Identifier: 11.2.3.3
Parent bin: Phytohormone action > auxin > conjugation and degradation

Genes assigned to this bin (1):
- BraA10t43346Z
